Transport in Streptomyces thermoautotrophicus UBT1
Subsystem of EMBL GEMs Streptomyces thermoautotrophicus UBT1, a genome-scale metabolic model of Streptomyces thermoautotrophicus UBT1. It holds 54 reactions and 61 genes.
The model file names no subsystems; reactions are grouped by the subsystem or pathway that their identifiers have in BiGG, VMH, KEGG or MetaCyc, so a group may be only a fragment of its pathway.

1. 4 aminobenzoate extracellular to cytosol (ABZtex)
   4-Aminobenzoate [extracellular space] <-> 4-Aminobenzoate [cytosol]

2. ACYSBMNt
   Acetyl-cystine-bimane [cytosol] <-> Acetyl-cystine-bimane [extracellular space]

3. L-arabinose transport via proton symport (ARBt2r)
   L-Arabinose [extracellular space] + H+ [extracellular space] <-> L-Arabinose [cytosol] + H+ [cytosol]
   Genes: WP_079046401.1

4. BMNt
   Bimane [cytosol] <-> Bimane [extracellular space]

5. Butanesulfonate transport via ABC system (BUTSabc)
   ATP [cytosol] + H2O [cytosol] + Butanesulfonate [extracellular space] -> ADP [cytosol] + H+ [cytosol] + Phosphate [cytosol] + Butanesulfonate [cytosol]
   Genes: WP_066887444.1 and WP_079046336.1 and WP_079101855.1

6. Choline transport via ABC system (CHLabc)
   ATP [cytosol] + H2O [cytosol] + Choline [extracellular space] -> ADP [cytosol] + Choline [cytosol] + H+ [cytosol] + Phosphate [cytosol]
   Genes: WP_066888025.1 and WP_066888027.1 and WP_067070976.1 and WP_067070978.1

7. Cobalt (Co+2) transport via diffusion (extracellular to cytoplasm) (COBALTt5)
   Co2+ [cytosol] <-> Co2+ [extracellular space]
   Genes: WP_066884515.1

8. Cytosine transport in via proton symport (CSNt2)
   Cytosine [extracellular space] + H+ [extracellular space] -> Cytosine [cytosol] + H+ [cytosol]
   Genes: WP_067068938.1 or WP_067071390.1

9. Ethanesulfonate transport via ABC system (ETHSabc)
   ATP [cytosol] + H2O [cytosol] + Ethanesulfonate [extracellular space] -> ADP [cytosol] + H+ [cytosol] + Phosphate [cytosol] + Ethanesulfonate [cytosol]
   Genes: WP_066887444.1 and WP_079046336.1 and WP_079101855.1

10. Iron (II) transport via ABC system (FE2abc)
   ATP [cytosol] + H2O [cytosol] + Fe2+ [extracellular space] -> ADP [cytosol] + Fe2+ [cytosol] + H+ [cytosol] + Phosphate [cytosol]
   Genes: WP_067070616.1

11. Ferric iron uptake, plasma membrane (FE3t)
   Fe3+ [extracellular space] -> Fe3+ [cytosol]
   Genes: WP_066889449.1 and WP_066889451.1 and WP_067070906.1

12. Iron  III  dicitrate transport via ABC system (FEDCabc)
   ATP [cytosol] + H2O [cytosol] + 2 Citrate [extracellular space] + Fe3+ [extracellular space] -> ADP [cytosol] + 2 Citrate [cytosol] + Fe3+ [cytosol] + H+ [cytosol] + Phosphate [cytosol]
   Genes: WP_066888587.1 and WP_066888589.1 and WP_067070696.1

13. D-fructose transport in via proton symport (periplasm) (FRUt3)
   D-Fructose [periplasm] + H+ [periplasm] -> D-Fructose [cytosol] + H+ [cytosol]
   Genes: WP_067071377.1

14. D-glucuronate transport via proton symport, reversible (GLCURt2r)
   D-Glucuronate [extracellular space] + H+ [extracellular space] <-> D-Glucuronate [cytosol] + H+ [cytosol]

15. L-glutamine transport via ABC system (GLNabc), EC 3.6.3.21
   ATP [cytosol] + H2O [cytosol] + L-Glutamine [extracellular space] -> ADP [cytosol] + L-Glutamine [cytosol] + H+ [cytosol] + Phosphate [cytosol]
   Genes: WP_066885616.1 and WP_066885619.1 and WP_066885622.1 and WP_066885626.1

16. L glutamate transport via proton symport  reversible (GLUt2r)
   L-Glutamate [extracellular space] + H+ [extracellular space] <-> L-Glutamate [cytosol] + H+ [cytosol]
   Genes: WP_067072043.1

17. Na+/glutamate symport (GLUt4)
   L-Glutamate [extracellular space] + Sodium [extracellular space] -> L-Glutamate [cytosol] + Sodium [cytosol]
   Genes: WP_067072043.1

18. Glycerol 3 phosphate transport in via proton symport (GLY3Pt2)
   Glycerol 3-phosphate [extracellular space] + H+ [extracellular space] -> Glycerol 3-phosphate [cytosol] + H+ [cytosol]

19. Glycine betaine transport via ABC system (GLYBabc)
   ATP [cytosol] + H2O [cytosol] + Glycine betaine [extracellular space] -> ADP [cytosol] + Glycine betaine [cytosol] + H+ [cytosol] + Phosphate [cytosol]
   Genes: WP_066888025.1 and WP_066888027.1 and WP_067070976.1 and WP_067070978.1

20. Glycine betaine transport via proton symport, reversible (GLYBt2r)
   Glycine betaine [extracellular space] + H+ [extracellular space] <-> Glycine betaine [cytosol] + H+ [cytosol]

21. Glycerol transport via uniport (facilitated diffusion) (GLYCt1)
   Glycerol [extracellular space] -> Glycerol [cytosol]
   Genes: WP_079045936.1

22. Hexadecanoate transport via proton symport (HDCAt2pp)
   H+ [periplasm] + Hexadecanoate (n-C16:0) [periplasm] -> H+ [cytosol] + Hexadecanoate (n-C16:0) [cytosol]
   Genes: WP_079101995.1

23. Hexanesulfonate transport via ABC system (HEXSabc)
   ATP [cytosol] + H2O [cytosol] + Hexanesulfonate [extracellular space] -> ADP [cytosol] + H+ [cytosol] + Phosphate [cytosol] + Hexanesulfonate [cytosol]
   Genes: WP_066887444.1 and WP_079046336.1 and WP_079101855.1

24. Isethionate transport via ABC system (ISTNTabc)
   ATP [cytosol] + H2O [cytosol] + Isethionate [extracellular space] -> ADP [cytosol] + H+ [cytosol] + Phosphate [cytosol] + Isethionate [cytosol]
   Genes: WP_066887444.1 and WP_079046336.1 and WP_079101855.1

25. L lysine transport out via proton antiport reversible (LYSt3r)
   L-Lysine [cytosol] + H+ [extracellular space] -> H+ [cytosol] + L-Lysine [extracellular space]
   Genes: WP_067071074.1

26. Magnesium transport in/out via permease (no H+) (MGt5)
   Magnesium [extracellular space] -> Magnesium [cytosol]
   Genes: WP_066884515.1

27. Manganese transport via ABC system (MNabc), EC 3.6.3.35
   ATP [cytosol] + H2O [cytosol] + Mn2+ [extracellular space] -> ADP [cytosol] + H+ [cytosol] + Mn2+ [cytosol] + Phosphate [cytosol]

28. Methanesulfonate transport via ABC system (MSO3abc)
   ATP [cytosol] + H2O [cytosol] + Methanesulfonate [extracellular space] -> ADP [cytosol] + H+ [cytosol] + Methanesulfonate [cytosol] + Phosphate [cytosol]
   Genes: WP_066887444.1 and WP_079046336.1 and WP_079101855.1

29. Sodium proton antiporter (H:NA is 2) (NAt3_2)
   Sodium [cytosol] + 2 H+ [extracellular space] -> 2 H+ [cytosol] + Sodium [extracellular space]
   Genes: WP_079045813.1

30. Nickel transport via ABC system (NIabc), EC 3.6.3.24
   ATP [cytosol] + H2O [cytosol] + Nickel [extracellular space] -> ADP [cytosol] + H+ [cytosol] + Nickel [cytosol] + Phosphate [cytosol]
   Genes: WP_066887638.1

31. PACt2r
   H+ [extracellular space] + Phenylacetic acid [extracellular space] <-> H+ [cytosol] + Phenylacetic acid [cytosol]

32. Phosphate transport via ABC system (PIabc), EC 3.6.3.27
   ATP [cytosol] + H2O [cytosol] + Phosphate [extracellular space] -> ADP [cytosol] + H+ [cytosol] + 2 Phosphate [cytosol]
   Genes: WP_066890456.1 or WP_067071941.1

33. L-proline transport via ABC system (PROabc)
   ATP [cytosol] + H2O [cytosol] + L-Proline [extracellular space] -> ADP [cytosol] + H+ [cytosol] + Phosphate [cytosol] + L-Proline [cytosol]
   Genes: WP_066888025.1 and WP_066888027.1 and WP_067070976.1 and WP_067070978.1

34. Putrescine transport via ABC system (PTRCabc), EC 3.6.3.31
   ATP [cytosol] + H2O [cytosol] + Putrescine [extracellular space] -> ADP [cytosol] + H+ [cytosol] + Phosphate [cytosol] + Putrescine [cytosol]
   Genes: (WP_066886247.1 and WP_066886253.1 and WP_066891491.1 and WP_067068468.1) or (WP_067068135.1 and WP_067068138.1 and WP_067068142.1 and WP_067068290.1)

35. Nicotinamide riboside transport into periplasm (RNAMtex)
   N Ribosylnicotinamide C11H15N2O5 [extracellular space] -> N Ribosylnicotinamide C11H15N2O5 [periplasm]

36. Nicotinamide riboside transport (RNAMtpp)
   N Ribosylnicotinamide C11H15N2O5 [periplasm] -> N Ribosylnicotinamide C11H15N2O5 [cytosol]
   Genes: WP_066883766.1

37. SKMt2
   H+ [extracellular space] + Shikimate [extracellular space] <-> H+ [cytosol] + Shikimate [cytosol]
   Genes: WP_066886735.1

38. Sulfate transport in via proton symport (SO4t2)
   H+ [extracellular space] + Sulfate [extracellular space] -> H+ [cytosol] + Sulfate [cytosol]

39. Spermidine transport via ABC system (SPMDabc), EC 3.6.3.31
   ATP [cytosol] + H2O [cytosol] + Spermidine [extracellular space] -> ADP [cytosol] + H+ [cytosol] + Phosphate [cytosol] + Spermidine [cytosol]
   Genes: (WP_066886247.1 and WP_066886253.1 and WP_066891491.1 and WP_067068468.1) or (WP_067068135.1 and WP_067068138.1 and WP_067068142.1 and WP_067068290.1)

40. Sulfur diffusion (St)
   Sulfur [extracellular space] <-> Sulfur [cytosol]
   Genes: none (spontaneous)

41. Sulfoacetate transport via ABC system (SULAabc)
   ATP [cytosol] + H2O [cytosol] + Sulfoacetate [extracellular space] -> ADP [cytosol] + H+ [cytosol] + Phosphate [cytosol] + Sulfoacetate [cytosol]
   Genes: WP_066887444.1 and WP_079046336.1 and WP_079101855.1

42. Taurine transport via ABC system (TAURabc), EC 3.6.3.36
   ATP [cytosol] + H2O [cytosol] + Taurine [extracellular space] -> ADP [cytosol] + H+ [cytosol] + Phosphate [cytosol] + Taurine [cytosol]
   Genes: (WP_066887438.1 and WP_066888998.1 and WP_079045847.1) or (WP_066887444.1 and WP_079046336.1 and WP_079101855.1)

43. Uracil transport in via proton symport (URAt2)
   H+ [extracellular space] + Uracil [extracellular space] -> H+ [cytosol] + Uracil [cytosol]
   Genes: WP_066886500.1

44. Urate permease (URATEt_1)
   H+ [extracellular space] + Urate [extracellular space] <-> H+ [cytosol] + Urate [cytosol]

45. D-xylose transport via ABC system (XYLabc)
   ATP [cytosol] + H2O [cytosol] + D-Xylose [extracellular space] -> ADP [cytosol] + H+ [cytosol] + Phosphate [cytosol] + D-Xylose [cytosol]
   Genes: (WP_066887819.1 and WP_066887873.1 and WP_066889493.1) or (WP_067070882.1 and WP_067071076.1 and WP_079046344.1)

46. D-xylose transport in via proton symport (XYLt2)
   H+ [extracellular space] + D-Xylose [extracellular space] -> H+ [cytosol] + D-Xylose [cytosol]
   Genes: WP_079046291.1 or WP_079046401.1

47. Citrate transport in via Zn complex (CITt15)
   Citrate [extracellular space] + H+ [extracellular space] + Zinc [extracellular space] -> Citrate [cytosol] + H+ [cytosol] + Zinc [cytosol]

48. Zinc transport out via antiport (ZN2t4)
   Zinc [cytosol] + H+ [extracellular space] + Potassium [extracellular space] -> H+ [cytosol] + Potassium [cytosol] + Zinc [extracellular space]
   Genes: WP_079045921.1

49. NAKtr
   Potassium [cytosol] + Sodium [extracellular space] -> Sodium [cytosol] + Potassium [extracellular space]
   Genes: WP_066888905.1

50. Potassium ABC transporter (Kabc), EC 3.6.3.12
   ATP [cytosol] + H2O [cytosol] + Potassium [extracellular space] -> ADP [cytosol] + H+ [cytosol] + Potassium [cytosol] + Phosphate [cytosol]
   Genes: WP_067070850.1 and WP_067070852.1 and WP_067070854.1

51. Copper transport via ABC system (Cuabc), EC 3.6.3.4
   ATP [cytosol] + H2O [cytosol] + Cu2+ [extracellular space] -> ADP [cytosol] + Cu2+ [cytosol] + H+ [cytosol] + Phosphate [cytosol]
   Genes: WP_079102002.1

52. Copper export via ATPase (Cut1), EC 3.6.3.4
   ATP [cytosol] + Cu2+ [cytosol] + H2O [cytosol] -> ADP [cytosol] + H+ [cytosol] + Phosphate [cytosol] + Cu2+ [extracellular space]
   Genes: WP_066883451.1 or WP_067069845.1 or WP_079102002.1

53. Nitrite transport in via proton symport, reversible (NO2t2r)
   H+ [extracellular space] + Nitrite [extracellular space] <-> H+ [cytosol] + Nitrite [cytosol]

54. Nitrate transport in via nitrite antiport (NO3t7)
   Nitrite [cytosol] + Nitrate [extracellular space] -> Nitrate [cytosol] + Nitrite [extracellular space]
   Genes: WP_067071339.1

Genes: WP_079046401.1, WP_066887444.1, WP_079046336.1, WP_079101855.1, WP_066888025.1, WP_066888027.1, WP_067070976.1, WP_067070978.1, WP_066884515.1, WP_067068938.1, WP_067071390.1, WP_079102002.1, WP_066883451.1, WP_067069845.1, WP_067070616.1, WP_066889449.1, WP_066889451.1, WP_067070906.1, WP_066888587.1, WP_066888589.1, WP_067070696.1, WP_067071377.1, WP_066885616.1, WP_066885619.1, WP_066885622.1, WP_066885626.1, WP_067072043.1, WP_079045936.1, WP_079101995.1, WP_067070850.1, WP_067070852.1, WP_067070854.1, WP_067071074.1, WP_066888905.1, WP_079045813.1, WP_066887638.1, WP_067071339.1, WP_066890456.1, WP_067071941.1, WP_066886247.1, WP_066886253.1, WP_066891491.1, WP_067068468.1, WP_067068135.1, WP_067068138.1, WP_067068142.1, WP_067068290.1, WP_066883766.1, WP_066886735.1, WP_066887438.1, WP_066888998.1, WP_079045847.1, WP_066886500.1, WP_066887819.1, WP_066887873.1, WP_066889493.1, WP_067070882.1, WP_067071076.1, WP_079046344.1, WP_079046291.1, WP_079045921.1